Pectin biosynthesis in Dichanthelium oligosanthes

Class: Glycan metabolism. Proteins placed by automatic annotation (unreviewed entries).

Other members. Genes: BAE44_0025340 (A0A1E5ULA1), BAE44_0019813 (A0A1E5V283), BAE44_0018160 (A0A1E5V6T0), BAE44_0017458 (A0A1E5V8N3), BAE44_0016857 (A0A1E5VAE1), BAE44_0015177 (A0A1E5VF82), BAE44_0013068 (A0A1E5VL91), BAE44_0011144 (A0A1E5VRU0), BAE44_0010620 (A0A1E5VTE3), BAE44_0007639 (A0A1E5W1X0), BAE44_0005586 (A0A1E5W7U1), BAE44_0004155 (A0A1E5WBM9), BAE44_0001615 (A0A1E5WIZ0)
